# Cholesterol metabolism - Gracilinanus agilis (agile gracile opossum)
KEGG pathway gas04979
Organism: Gracilinanus agilis (agile gracile opossum) (Eukaryotes > Animals > Mammals > Didelphimorphia)
Genes are placed on KEGG's reference pathway by orthology. The organism may not use every step.
Class: Organismal Systems > Digestive system

Interactions and regulation (reference wiring, genes placed by orthology):
  APOC2 activates LPL.
  ABCA1 binds APOA1.
  APOA1 activates LCAT.
  APOC1 activates LCAT.
  APOH activates LPL.
  ANGPTL3/ANGPTL4 inhibits LPL.
  APOA1 binds ABCA1.
  APOC1 inhibits CETP.
  123232569 [APOB] binds SORT1 and LDLR.
  PCSK9 inhibits LDLR by binding.
  LDLRAP1 binds LDLR.
  APOE binds LRP1/LRP2.
  LRPAP1 inhibits LRP1/LRP2.
  MYLIP ubiquitinates LDLR.
  STARD3 binds VAPB.
  NPC1 binds OSBPL5.
  STARD3 binds VDAC1/VDAC2/VDAC3.
  VDAC1/VDAC2/VDAC3 binds TSPO2/TSPO.
  TSPO2/TSPO binds VDAC1/VDAC2/VDAC3.
  VDAC1/VDAC2/VDAC3 binds STAR.
  SORT1 binds 123232569 [APOB].

Genes:
  123242736: sterol 26-hydroxylase, mitochondrial [K00488; EC 1.14.15.15]
  123231699: cytochrome P450 7A1 [K00489; EC 1.14.14.23]
  SOAT1 (123247969): sterol O-acyltransferase 1 [K00637; EC 2.3.1.26]
  SOAT2 (123250227): sterol O-acyltransferase 2 [K00637; EC 2.3.1.26]
  LCAT (123234631): phosphatidylcholine-sterol acyltransferase isoform X1 [K00650; EC 2.3.1.43]
  LPL (123236970): lipoprotein lipase [K01059; EC 3.1.1.34]
  APOE (123255424): apolipoprotein E [K04524]
  LRP1 (123250718): prolow-density lipoprotein receptor-related protein 1 [K04550]
  ABCA1 (123248973): phospholipid-transporting ATPase ABCA1 [K05641]
  ABCB11 (123241452): bile salt export pump [K05664]
  ABCG5 (123234696): ATP-binding cassette sub-family G member 5 [K05683]
  ABCG8 (123233325): ATP-binding cassette sub-family G member 8 [K05684]
  TSPO2 (123243695): translocator protein 2 [K05770]
  TSPO (123248778): translocator protein [K05770]
  VDAC1 (123237635): voltage-dependent anion-selective channel protein 1 isoform X1 [K05862]
  LRP2 (123241450): low density lipoprotein-related protein 2 [K06233]
  CD36 (123249526): platelet glycoprotein 4 [K06259]
  APOA1 (123242087): apolipoprotein A-I [K08757]
  APOA2 (123247044): apolipoprotein A-II [K08758]
  APOC3 (123239081): apolipoprotein C-III [K08759]
  APOA4 (123239080): apolipoprotein A-IV [K08760]
  PLTP (123237281): phospholipid transfer protein [K08761]
  ANGPTL4 (123244323): angiopoietin-related protein 4 [K08767]
  MYLIP (123240201): E3 ubiquitin-protein ligase MYLIP [K10637; EC 2.3.2.27]
  VAPB (123237152): vesicle-associated membrane protein-associated protein B [K10707]
  NPC1 (123253860): NPC intracellular cholesterol transporter 1 [K12385]
  SORT1 (123247133): sortilin [K12388]
  LDLR (123242434): LOW QUALITY PROTEIN: low-density lipoprotein receptor [K12473]
  LDLRAP1 (123241022): low density lipoprotein receptor adapter protein 1 [K12474]
  PCSK9 (123245790): proprotein convertase subtilisin/kexin type 9 [K13050; EC 3.4.21.-]
  NPC2 (123237798): NPC intracellular cholesterol transporter 2 isoform X1 [K13443]
  SCARB1 (123256844): scavenger receptor class B member 1 [K13885]
  NCEH1 (123242063): neutral cholesterol ester hydrolase 1 [K14349; EC 3.1.1.-]
  123256163: neutral cholesterol ester hydrolase 1-like [K14349; EC 3.1.1.-]
  123232569: apolipoprotein B-100-like [K14462]
  VDAC2 (123232936): voltage-dependent anion-selective channel protein 2 [K15040]
  VDAC3 (123236979): voltage-dependent anion-selective channel protein 3 isoform X1 [K15041]
  CETP (123233651): cholesteryl ester transfer protein [K16835]
  STAR (123234861): steroidogenic acute regulatory protein, mitochondrial [K16931]
  APOH (123245186): beta-2-glycoprotein 1 [K17305]
  OSBPL5 (123251279): oxysterol-binding protein-related protein 5 [K20464]
  APOC1 (123242953): apolipoprotein C-I [K22286]
  APOC2 (123242955): apolipoprotein C-II [K22287]
  ANGPTL3 (123245204): angiopoietin-like 3 [K22288]
  LRPAP1 (123251595): alpha-2-macroglobulin receptor-associated protein [K22290]
  STARD3 (123243704): stAR-related lipid transfer protein 3 [K22291]
  STARD3NL (123230644): STARD3 N-terminal-like protein [K28800]
